Malonyl-CoA biosynthesis in Leishmania orientalis

Class: Lipid metabolism. Proteins placed by automatic annotation (unreviewed entries).

Sub-pathway: malonyl-CoA from acetyl-CoA
Step 1 of 1: biotin carboxylase (EC 6.3.4.14); acetyl-CoA carboxylase (EC 6.4.1.2). Genes: LSCM4_03407 (A0A836GGT1)
  N(6)-biotinyl-L-lysyl-[protein] + hydrogencarbonate + ATP = N(6)-carboxybiotinyl-L-lysyl-[protein] + ADP + phosphate + H(+) [RHEA:13501]
  hydrogencarbonate + acetyl-CoA + ATP = malonyl-CoA + ADP + phosphate + H(+) [RHEA:11308]
